A KEGG organism pathway
Organism: Lolium perenne (perennial ryegrass) (Eukaryotes > Plants > Monocots > Grass family)
Derived from the reference map by orthology, which does not show that the pathway is active here.

## Genes
* 127315682: cyclin-dependent kinase D-1 [K02202; EC 2.7.11.22, 2.7.11.23]
* 127293589: TATA-box-binding protein 2 [K03120]
* 127298500: TATA-box-binding protein 2 [K03120]
* 127298501: TATA-box-binding protein 2 isoform X1 [K03120]
* 127293682: transcription initiation factor TFIIA large subunit [K03122]
* 127309738: transcription initiation factor IIA subunit 2 isoform X1 [K03123]
* 127302631: transcription initiation factor IIB isoform X1 [K03124]
* 127304786: transcription initiation factor IIB-like [K03124]
* 127327415: transcription initiation factor IIB-2-like [K03124]
* 127339262: transcription initiation factor IIB-like [K03124]
* 127317084: transcription initiation factor TFIID subunit 1 isoform X1 [K03125; EC 2.3.1.48, 2.7.11.1]
* 127344365: uncharacterized protein isoform X1 [K03126]
* 127344465: transcription initiation factor TFIID subunit 12b isoform X1 [K03126]
* 127327120: transcription initiation factor TFIID subunit 13 [K03127]
* 127301328: transcription initiation factor TFIID subunit 2 [K03128]
* 127332568: transcription initiation factor TFIID subunit 4b [K03129]
* 127293212: transcription initiation factor TFIID subunit 5 [K03130]
* 127311598: transcription initiation factor TFIID subunit 6 [K03131]
* 127343342: transcription initiation factor TFIID subunit 11 [K03135]
* 127303594: transcription initiation factor IIF subunit alpha isoform X1 [K03138]
* 127314812: general transcription and DNA repair factor IIH subunit TFB1-1 [K03141]
* 127335535: transcription initiation factor TFIIH subunit 2 [K03142]
* 127308609: transcription initiation factor TFIIH subunit 3 [K03143]
* 127337105: transcription initiation factor TFIIH subunit 4 [K03144]
* 127297494: cyclin-H1-1 isoform X1 [K06634]
* 127318044: CDK-activating kinase assembly factor MAT1 [K10842]
* 127343428: general transcription and DNA repair factor IIH helicase subunit XPB1-like [K10843; EC 5.6.2.4]
* 127347519: general transcription and DNA repair factor IIH helicase subunit XPD-like [K10844; EC 5.6.2.3]
* 127349000: general transcription and DNA repair factor IIH helicase subunit XPD-like [K10844; EC 5.6.2.3]
* 127342278: TFIIH basal transcription factor complex TTD-A subunit [K10845]

This pathway is Basal transcription factors - Lolium perenne (perennial ryegrass).
KEGG pathway lper03022
Class: Genetic Information Processing > Transcription
